O-Antigen nucleotide sugar biosynthesis - Corynebacterium fournieri
KEGG pathway cfou00541
Organism: Corynebacterium fournieri (Prokaryotes > Bacteria > Actinomycetota > Corynebacterium)
Projected from a reference pathway through KEGG orthologs, so not all of it need apply to this organism.
Class: Metabolism > Glycan biosynthesis and metabolism

The O-antigen is a repetitive glycan polymer with a repeat unit of two to six sugar residues, and comprises the outermost and immunogenic domain of the lipopolysaccharide (map00540). Most of the sugar residues are derived from nucleotide sugars and the genes for their biosynthesis seem to be well conserved among Gram-negative bacterial species. They include UDP-sugars synthesized from Glc-1P via UDP-Glc or from GlcNAc-1P via UDP-GlcNAc, GDP-sugars synthesized from Fru-6P via GDP-Man, and dTDP-sugars and CDP-sugars synthesized from Glc-1P via dTDP-Glc and CDP-Glc, respectively. CMP-sugars are also synthesized from UDP-GlcNAc. The O-antigen nucleotide sugar biosynthesis genes often form gene clusters with glycosyltransferase genes and other processing genes such as for translocation and polymerization.

## dTDP-L-Rha biosynthesis, Glc-1P => dTDP-L-Rha (module M00793, complete in this genome)
1. D-Glucose 1-phosphate => dTDP-glucose. dTTP + D-Glucose 1-phosphate <=> Diphosphate + dTDP-glucose (R02328, EC 2.7.7.24). Catalysed by glucose-1-phosphate thymidylyltransferase: rmlA (CFOUR_00925).
2. dTDP-glucose => dTDP-4-oxo-6-deoxy-D-glucose. dTDP-glucose <=> dTDP-4-oxo-6-deoxy-D-glucose + H2O (R06513, EC 4.2.1.46). Catalysed by dTDP-glucose 4,6-dehydratase: rmlB (CFOUR_00935).
3. dTDP-4-oxo-6-deoxy-D-glucose <=> dTDP-4-dehydro-beta-L-rhamnose (R06514, EC 5.1.3.13). Catalysed by dTDP-4-dehydrorhamnose 3,5-epimerase/reductase: rmlD (CFOUR_00930).
4. dTDP-4-dehydro-beta-L-rhamnose => dTDP-L-rhamnose. dTDP-L-rhamnose + NADP+ <=> dTDP-4-dehydro-beta-L-rhamnose + NADPH + H+ (R02777, EC 1.1.1.133). Catalysed by dTDP-4-dehydrorhamnose 3,5-epimerase/reductase: rmlD.

## UDP-ManNAcA biosynthesis, UDP-GlcNAc => UDP-ManNAcA (module M01014, complete in this genome)
1. UDP-N-acetyl-alpha-D-glucosamine <=> UDP-N-acetyl-D-mannosamine (R00420, EC 5.1.3.14). Catalysed by UDP-N-acetylglucosamine 2-epimerase (non-hydrolysing): wecB (CFOUR_08185).
2. UDP-N-acetyl-D-mannosamine => UDP-N-acetyl-D-mannosaminouronate. UDP-N-acetyl-D-mannosamine + 2 NAD+ + H2O <=> UDP-N-acetyl-D-mannosaminouronate + 2 NADH + 2 H+ (R03317, EC 1.1.1.336). Catalysed by UDP-N-acetyl-D-mannosaminuronic acid dehydrogenase: wbpA (CFOUR_08180).

## Further reactions
  UDP-glucose => UDP-glucuronate. UDP-glucose + H2O + 2 NAD+ <=> UDP-glucuronate + 2 NADH + 2 H+ (R00286, EC 1.1.1.22). Catalysed by UDPglucose 6-dehydrogenase: tuaD1 (CFOUR_08120), tuaD2 (CFOUR_10115).
  D-Mannose 1-phosphate <=> GDP-mannose. GTP + D-Mannose 1-phosphate <=> Diphosphate + GDP-mannose (R00885, EC 2.7.7.13). Catalysed by mannose-1-phosphate guanylyltransferase: hddC (CFOUR_02510).
  D-Glucose 1-phosphate <=> UDP-glucose. UTP + D-Glucose 1-phosphate <=> Diphosphate + UDP-glucose (R00289, EC 2.7.7.9). Catalysed by UTP--glucose-1-phosphate uridylyltransferase: gtaB1 (CFOUR_03385), gtaB2 (CFOUR_08095).
  N-Acetyl-alpha-D-glucosamine 1-phosphate => UDP-N-acetyl-alpha-D-glucosamine. UTP + N-Acetyl-alpha-D-glucosamine 1-phosphate <=> Diphosphate + UDP-N-acetyl-alpha-D-glucosamine (R00416, EC 2.7.7.23). Catalysed by bifunctional UDP-N-acetylglucosamine pyrophosphorylase / glucosamine-1-phosphate N-acetyltransferase: glmU (CFOUR_03735).

## Compounds on the reference map, across all species
UDP-glucose; UDP-N-acetyl-alpha-D-glucosamine; UDP-alpha-D-galactose; D-Fructose 6-phosphate; GDP-mannose; D-Glucose 1-phosphate; CMP-N-acetylneuraminate; UDP-glucuronate; UDP-N-acetyl-D-galactosamine; N-Acetylneuraminate; D-Mannose 6-phosphate; GDP-L-fucose; CDP-glucose; UDP-D-galacturonate; D-Mannose 1-phosphate; N-Acetyl-D-mannosamine; dTDP-4-dehydro-beta-L-rhamnose; dTDP-glucose; UDP-N-acetyl-D-mannosamine; CDP-4-dehydro-6-deoxy-D-glucose; GDP-4-dehydro-6-deoxy-D-mannose; CDP-abequose; UDP-L-iduronate; GDP-6-deoxy-D-talose; GDP-6-deoxy-D-mannose; dTDP-6-deoxy-beta-L-talose; dTDP-L-rhamnose; CDP-3,6-dideoxy-D-glucose; CDP-3,6-dideoxy-D-mannose; UDP-alpha-D-galactofuranose; dTDP-4-amino-4,6-dideoxy-D-glucose; CDP-4-dehydro-3,6-dideoxy-D-glucose; dTDP-4-amino-4,6-dideoxy-D-galactose; N-Acetyl-alpha-D-glucosamine 1-phosphate; UDP-N-acetyl-2-amino-2-deoxy-D-glucuronate; UDP-2-acetamido-4-dehydro-2,6-dideoxyglucose; UDP-2-acetamido-4-amino-2,4,6-trideoxy-alpha-D-glucose; dTDP-4-acetamido-4,6-dideoxy-D-glucose; UDP-N-acetyl-D-mannosaminouronate; dTDP-D-fucose; dTDP-4-oxo-6-deoxy-D-glucose; dTDP-3-oxo-6-deoxy-D-glucose; dTDP-3-amino-3,6-dideoxy-D-glucose; UDP-N-acetyl-D-galactosaminuronic acid; CDP-4-dehydro-3,6-dideoxy-D-glucose epimer; CDP-ascarylose; UDP-2,3-diacetamido-2,3-dideoxy-alpha-D-glucuronate; UDP-2,3-diacetamido-2,3-dideoxy-alpha-D-mannuronate; UDP-2-acetamido-2,6-dideoxy-beta-L-arabino-hexos-4-ulose; dTDP-3-amino-3,6-dideoxy-alpha-D-galactopyranose; dTDP-3-dehydro-6-deoxy-alpha-D-galactopyranose; UDP-4-amino-4,6-dideoxy-N-acetyl-beta-L-altrosamine; UDP-2,4-bis(acetamido)-2,4,6-trideoxy-beta-L-altropyranose; 2,4-Bis(acetamido)-2,4,6-trideoxy-beta-L-altropyranose; Pseudaminic acid; CMP-pseudaminic acid; dTDP-3-acetamido-3,6-dideoxy-alpha-D-galactopyranose; UDP-2-acetamido-3-amino-2,3-dideoxy-alpha-D-glucuronate; UDP-2-acetamido-2-deoxy-alpha-D-ribo-hex-3-uluronate; dTDP-4-acetamido-4,6-dideoxy-alpha-D-galactose; GDP-4-dehydro-3,6-dideoxy-alpha-D-mannose; GDP-beta-L-colitose; GDP-4-amino-4,6-dideoxy-alpha-D-mannose; GDP-4-acetamido-4,6-dideoxy-alpha-D-mannose; dTDP-alpha-D-fucofuranose; UDP-2-acetamido-2,6-dideoxy-beta-L-talose; UDP-2-acetamido-2,6-dideoxy-beta-L-lyxo-4-hexulose; UDP-N-acetyl-beta-L-fucosamine; UDP-2-acetamido-2-deoxy-alpha-D-galacturonamide; UDP-2,3-dideoxy-2-acetamido-3-acetamidino-alpha-D-mannuronic acid; UDP-2-acetamido-4-(D-alanylamino)-2,4,6-trideoxy-alpha-D-glucopyranose; UDP-2-acetamido-4-(D-alanylamino)-2,4,6-trideoxy-alpha-D-mannopyranose; 2-Acetamido-4-(D-alanylamino)-2,4,6-trideoxy-D-mannopyranose; 5-N-Acetyl-7-N-(D-alanyl)-legionaminic acid; CMP-5-N-acetyl-7-N-(D-alanyl)-legionaminic acid; UDP-2,4-diacetamido-2,4,6-trideoxy-beta-L-idose; UDP-2,4-diacetamido-2,4,6-trideoxy-beta-L-gulose; 2,4-Diacetamido-2,4,6-trideoxy-beta-L-gulose; 5,7-Diacetamido-3,5,7,9-tetradeoxy-L-glycero-D-galacto-non-2-ulosonic acid; CMP-5,7-diacetamido-3,5,7,9-tetradeoxy-L-glycero-D-galacto-non-2-ulosonic acid; dTDP-3-acetamido-3,6-dideoxy-alpha-D-glucose; UDP-2-acetamido-2,6-dideoxy-beta-L-mannose; UDP-2-acetamido-2,6-dideoxy-beta-L-glucose; UDP-2-acetamido-2,6-dideoxy-alpha-D-galactose; UDP-2-acetamido-2,6-dideoxy-alpha-D-glucose; UDP-2,6-dideoxy-2-acetamidino-beta-L-galactose; UDP-4-amino-4,6-dideoxy-N-acetyl-beta-L-idosamine; GDP-N-formyl-alpha-D-perosamine; UDP-2-acetamido-4-amino-2,4,6-trideoxy-D-galactose; UDP-2-acetamido-2-deoxy-L-altruronic acid

## Modules complete in this genome
  dTDP-L-Rha biosynthesis, Glc-1P => dTDP-L-Rha (M00793)
  UDP-ManNAcA biosynthesis, UDP-GlcNAc => UDP-ManNAcA (M01014)

## Related pathways
  Amino sugar and nucleotide sugar metabolism
